Purine nucleoside salvage in Desulfosoma caldarium

Class: Purine metabolism. Proteins placed by automatic annotation (unreviewed entries).

Other members. Genes: EDC27_0277 (A0A3N1VS07)
